One subsystem of AGORA2 Exiguobacterium aurantiacum DSM 6208, a genome-scale metabolic model of Exiguobacterium aurantiacum DSM 6208, version 2.01: 5 reactions and 4 genes.

1. Propanoate:CoA ligase (AMP-forming) irreversible
   ATP + H+ + Propionate => Propinol adenylate + Diphosphate  (cytosol)
   Genes: g.241173.CDS.1429

2. Propinol Adenylate:Coa Ligase (AMP-Forming) Ec:6.2.1.17 Ec:6.2.1.1
   Propinol adenylate + CoA <=> AMP + H+ + Propanoyl-CoA  (cytosol)
   Genes: g.241173.CDS.1429

3. ATP:(R)-Glycerate 3-Phosphotransferase Ec:2.7.1.31
   ATP + D-glycerate => 3-Phospho-D-glycerate + ADP + H+  (cytosol)
   Genes: g.241173.CDS.1256 or g.241173.CDS.756

4. Isocitrate:NADP+ Oxidoreductase (Decarboxylating) Ec:1.1.1.42
   Isocitrate + NADP+ <=> oxalatosuccinate(3-) + H+ + NADPH  (cytosol)
   Genes: g.241173.CDS.1581

5. Oxalosuccinate:NADP+ Oxidoreductase (Decarboxylating) Ec:1.1.1.42
   oxalatosuccinate(3-) + H+ => 2-Oxoglutarate + CO2  (cytosol)
   Genes: g.241173.CDS.1581

Subsystem: Unassigned